Organism: Paraburkholderia silviterrae. Proteins placed by automatic annotation (unreviewed entries).

Member: thymidylate synthase (EC 2.1.1.45). Genes: thyA (EYW47_09890, A0A4R5MDW8)
  dUMP + (6R)-5,10-methylene-5,6,7,8-tetrahydrofolate = 7,8-dihydrofolate + dTMP [RHEA:12104]

Pathway: dTTP biosynthesis (pyrimidine metabolism) in Paraburkholderia silviterrae.
